# RNA processing > RNA surveillance > mRNA deadenylation-dependent decay > mRNA helicase (DHH1/DDX6)

Organism: Carica papaya
Source: MapMan bin assignment (PLAZA 5.0)

Genes assigned to this bin (1):
- Cpa.g.sc18.231

Identifier: 16.4.2.6
Parent bin: RNA processing > RNA surveillance > mRNA deadenylation-dependent decay
